Organism: Homo sapiens
Evidence: text mining, prediction, high-throughput screens or automatic expansion of pathway diagrams; not curated as such by hand

Text-mined or predicted regulation:
- HIF1A (Hypoxia-inducible factor 1-alpha) regulates transcription of [this gene product] [HTRIdb, PAZAR, DoRothEA confidence D; PMID 19828020]
- Transcription factors without a cited paper, each regulates transcription of [this gene product]: BRCA1, CTCFL, ELF1, NR3C1 [ENCODE-proximal]; CTCF [ARACNe-GTEx, PAZAR, DoRothEA confidence D]; E2F1, E2F4, FOXA1, HNF4A, SPI1, TFAP2C [PAZAR, DoRothEA confidence D]; ETS1 [ENCODE-proximal, PAZAR, DoRothEA confidence D]; FOS [JASPAR, PAZAR, DoRothEA confidence C]; FOXK2, MNT, NRF1, SIX5 [ReMap, DoRothEA confidence D]; ZBTB33 [ENCODE-proximal, ReMap, DoRothEA confidence D]

Target: PPP4R3B
Identifier: Q5MIZ7
Protein name: Serine/threonine-protein phosphatase 4 regulatory subunit 3B